One subsystem of EMBL GEMs Weissella minor DSM 20014, a genome-scale metabolic model of Weissella minor DSM 20014: 3 reactions and 1 gene.
The model file names no subsystems; reactions are grouped by the subsystem or pathway that their identifiers have in BiGG, VMH, KEGG or MetaCyc, so a group may be only a fragment of its pathway.

reaction | equation | compartment | EC | gene rule | PMID
HSDx | L-Homoserine + NAD+ ⇌ L-Aspartate 4-semialdehyde + H+ + NADH | cytosol | 1.1.1.3 | - | -
L-allo-Threonine Aldolase | L-Allo-threonine → Acetaldehyde + Glycine | cytosol | 4.1.2.5 | WP_057788927.1 | -
Threonine aldolase | L-Threonine → Acetaldehyde + Glycine | cytosol | 4.1.2.5 | WP_057788927.1 | -

Subsystem: Glycine, serine, alanine, and threonine metabolism